Organism: Ostreococcus lucimarinus
Source: MapMan bin assignment (Mercator4 X4, Ensembl Plants 39)

PRC2 complex (4):
- OSTLU_26671 (predicted protein)
- PGE3501 (predicted protein)
- SDG3503 (hypothetical protein)
- VEF3501 (hypothetical protein)

COMPASS trimethylation complex (3):
- OSTLU_13885 (predicted protein)
- OSTLU_31060 (hypothetical protein)
- OSTLU_9307 (hypothetical protein)

Class I/Ez methyltransferase component (1):
- SDG3503 (hypothetical protein)

Class II/ASH1 methyltransferase component (3):
- SDG3502 (predicted protein)
- SDG3506a (predicted protein)
- SDG3506b (predicted protein)

Class III/Trithorax methyltransferase component (6):
- SDG3501 (predicted protein)
- SDG3504 (hypothetical protein)
- SDG3512 (hypothetical protein)
- SDG3514 (hypothetical protein)
- SDG3520 (hypothetical protein)
- SDG3527 (hypothetical protein)

AOD group demethylase activities (2):
- AOX1 (amine oxidase)
- AOX2 (amine oxidase)

JmjC group demethylase activities (2):
- OSTLU_12370 (predicted protein)
- OSTLU_39523 (predicted protein)

MRG H3K4/H3K36 reader (1):
OSTLU_18275

MapMan bin: Chromatin organisation > histone modifications > histone lysine methylation/demethylation
Identifier: 12.3.3
Parent bin: Chromatin organisation > histone modifications
Child terms with annotated genes: Chromatin organisation > histone modifications > histone lysine methylation/demethylation > PRC2 histone methylation complex (4); Chromatin organisation > histone modifications > histone lysine methylation/demethylation > COMPASS histone trimethylation complex (3); Chromatin organisation > histone modifications > histone lysine methylation/demethylation > class I/Ez histone methyltransferase component (1); Chromatin organisation > histone modifications > histone lysine methylation/demethylation > class II/ASH1 histone methyltransferase component (3); Chromatin organisation > histone modifications > histone lysine methylation/demethylation > class III/Trithorax histone methyltransferase component (6); Chromatin organisation > histone modifications > histone lysine methylation/demethylation > AOD group histone demethylase activities (2); Chromatin organisation > histone modifications > histone lysine methylation/demethylation > JmjC group histone demethylase activities (2); Chromatin organisation > histone modifications > histone lysine methylation/demethylation > MRG histone H3K4/H3K36 methylation reader (1)
